Pathway: Flagellar assembly - Nocardioides daphniae
KEGG pathway ndp02040
Organism: Nocardioides daphniae (Prokaryotes > Bacteria > Actinomycetota > Nocardioides)
The steps and any description are KEGG's general ones. This genome's genes are matched to them by orthology.
Class: Cellular Processes > Cell motility

[Genes]
* fliE (E2C04_14935): flagellar hook-basal body complex protein FliE [K02408]
* fliF (E2C04_14940): flagellar M-ring protein FliF [K02409]
* fliG (E2C04_14950): flagellar motor switch protein FliG [K02410]
* E2C04_14955: hypothetical protein [K02411]
* E2C04_14965: hypothetical protein [K02413]
* E2C04_14975: flagellar hook-length control protein FliK [K02414]
* E2C04_00370: flagellar basal body-associated FliL family protein [K02415]
* E2C04_15005: flagellar basal body-associated protein FliL [K02415]
* fliN (E2C04_15015): flagellar motor switch protein FliN [K02417]
* E2C04_15020: hypothetical protein [K02418]
* fliP (E2C04_15025): flagellar type III secretion system pore protein FliP [K02419]
* E2C04_15030: flagellar biosynthetic protein FliQ [K02420]
* E2C04_15035: type III secretion protein [K02421]
* E2C04_15040: EscU/YscU/HrcU family type III secretion system export apparatus switch protein [K02401]
* flgB (E2C04_14925): flagellar basal body rod protein FlgB [K02387]
* E2C04_14930: flagellar basal-body rod protein FlgC [K02388]
* flgK (E2C04_14870): flagellar hook-associated protein FlgK [K02396]
* E2C04_14865: flagellar hook protein [K02397]
* E2C04_14885: flagellin [K02406]
* E2C04_14890: hypothetical protein [K02407]
* fliS (E2C04_14895): flagellar export chaperone FliS [K02422]
* E2C04_14995: motility protein A [K02556]
* E2C04_15000: flagellar motor protein MotB [K02557]
* E2C04_07280: sigma-70 family RNA polymerase sigma factor [K03086]
* E2C04_14880: FliA/WhiG family RNA polymerase sigma factor [K02405]
